TRNA-queuosine biosynthesis in Agrobacterium tumefaciens str. B6

Class: tRNA modification. Proteins placed by automatic annotation (unreviewed entries).

Member: preQ1 synthase (EC 1.7.1.13). Genes: queF (AGR4A_Cc220021, A0A822V1P8)
  7-aminomethyl-7-carbaguanine + 2 NADP(+) = 7-cyano-7-carbaguanine + 2 NADPH + 3 H(+) [RHEA:13409]
Member: tRNA-guanosine(34) preQ1 transglycosylase (EC 2.4.2.29). Genes: tgt (AGR4A_Cc170092, A0A822UXF8)
  7-aminomethyl-7-carbaguanine + guanosine(34) in tRNA = 7-aminomethyl-7-carbaguanosine(34) in tRNA + guanine [RHEA:24104]
Member: S-adenosylmethionine:tRNA ribosyltransferase-isomerase (EC 2.4.99.17). Genes: queA (AGR4A_Cc170093, A0A822UVI4)
  7-aminomethyl-7-carbaguanosine(34) in tRNA + S-adenosyl-L-methionine = epoxyqueuosine(34) in tRNA + adenine + L-methionine + 2 H(+) [RHEA:32155]
